L-homocysteine biosynthesis in Atlanticothrix silvestris CENA357

Class: Amino-acid biosynthesis. Proteins placed by automatic annotation (unreviewed entries).

Sub-pathway: L-homocysteine from S-adenosyl-L-homocysteine
Step 1 of 1: adenosylhomocysteinase (EC 3.13.2.1). Genes: ahcY (I8751_25595, A0A8J7HI39)
  S-adenosyl-L-homocysteine + H2O = L-homocysteine + adenosine [RHEA:21708]
